Gut microbiome atlas model msp_0811: Reactions with no subsystem (part 2 of 2)
Organism: [Staphylococcus] sp. CAG:324 (metagenomic species pangenome msp_0811)
420 reactions.

211. ferreirin:NADP+ oxidoreductase, EC 1.3.1.45
   NADPH + H+ + Dehydroferreirin <=> NADP + Ferreirin  (cytosol)

212. D-xylulose-5-phosphate:thiamin diphosphate, EC 2.2.1.1, 2.2.1.3
   TPP + D-Xylulose5-phosphate <=> Glyceraldehyde3-phosphate + 2-(1,2-Dihydroxyethyl)-TPP  (cytosol)

213. D-Sedoheptulose-7-phosphate:thiamin diphosphate, EC 2.2.1.1
   TPP + Sedoheptulose7-phosphate <=> ribose-5-phosphate + 2-(1,2-Dihydroxyethyl)-TPP  (cytosol)

214. CoA:NADP+ oxidoreductase, EC 1.8.1.14
   NADPH + H+ + CoA-disulfide => NADP + 2 CoA  (cytosol)

215. di-trans,poly-cis-decaprenyl-diphosphate:isopentenyl-diphosphate, EC 2.5.1.31
   Isopentenyldiphosphate + all trans Decaprenyl diphosphate => PPi + Bactoprenyl diphosphate  (cytosol)

216. murein polymerizing transglycosylase 2 (three linked units)
   Undecaprenyl-diphospho-N-acetylmuramoyl--N-acetylglucosamine-L-ala-D-glu-meso-2-6-diaminopimeloyl-D-ala-D-ala + two linked disacharide pentapeptide murein units (uncrosslinked, middle of chain) <=> Bactoprenyl diphosphate + three linked disacharide pentapeptide murein units (uncrosslinked, middle of chain)  (cytosol)

217. murein crosslinking transpeptidase 1A:(A2pm->D-ala) (periplasm)
   three linked disacharide pentapeptide murein units (uncrosslinked, middle of chain) <=> 2 D-Alanine + three disacharide linked murein units (pentapeptide crosslinked tetrapeptide (A2pm->D-ala) tetrapeptide corsslinked tetrapeptide (A2pm->D-ala)) (middle of chain)  (cytosol)

218. murein D,D-carboxypeptidase (murein5px4p) (periplasm), EC 3.4.16.4
   H2O + two disacharide linked murein units, pentapeptide crosslinked tetrapeptide (A2pm->D-ala) (middle of chain) <=> D-Alanine + two disacharide linked murein units, tetrapeptide corsslinked tetrapeptide (A2pm->D-ala) (middle of chain)  (cytosol)

219. murein D,D-carboxypeptidase (murein5px4px4p) (periplasm), EC 3.4.16.4
   H2O + three disacharide linked murein units (pentapeptide crosslinked tetrapeptide (A2pm->D-ala) tetrapeptide corsslinked tetrapeptide (A2pm->D-ala)) (middle of chain) <=> D-Alanine + three disacharide linked murein units (tetrapeptide crosslinked tetrapeptide (A2pm->D-ala) & tetrapeptide corsslinked tetrapeptide (A2pm->D-ala)) (middle of chain)  (cytosol)

220. murein D,D-carboxypeptidase (murein5p5p) (periplasm), EC 3.4.16.4
   H2O + two linked disacharide pentapeptide murein units (uncrosslinked, middle of chain) <=> D-Alanine + two linked disacharide pentapeptide and tetrapeptide murein units (uncrosslinked, middle of chain)  (cytosol)

221. murein D,D-carboxypeptidase (murein5p4p) (periplasm), EC 3.4.16.4
   H2O + two linked disacharide pentapeptide and tetrapeptide murein units (uncrosslinked, middle of chain) <=> D-Alanine + two linked disacharide tetrapeptide murein units (uncrosslinked, middle of chain)  (cytosol)

222. murein D,D-carboxypeptidase (murein5p3p) (periplasm), EC 3.4.16.4
   H2O + two linked disacharide pentapeptide and tripeptide murein units (uncrosslinked, middle of chain) <=> D-Alanine + two linked disacharide tetrapeptide and tripeptide murein units (uncrosslinked, middle of chain)  (cytosol)

223. murein L,D-carboxypeptidase (murein4p3p) (periplasm), EC 3.4.17.13
   H2O + two linked disacharide tetrapeptide and tripeptide murein units (uncrosslinked, middle of chain) <=> D-Alanine + two linked disacharide tripeptide murein units (uncrosslinked, middle of chain)  (cytosol)

224. D-alanine-poly(phosphoribitol) ligase, EC 6.1.1.13
   45 ATP + 45 D-Alanine + Prenol-45n teichoic acid => 45 PPi + 45 AMP + Prenol-45n teichoic acid-alanine substituted  (cytosol)

225. murein D,D-endopeptidase (murein5px4p) (periplasm)
   H2O + two disacharide linked murein units, pentapeptide crosslinked tetrapeptide (A2pm->D-ala) (middle of chain) <=> two linked disacharide pentapeptide and tetrapeptide murein units (uncrosslinked, middle of chain)  (cytosol)

226. 5'-ribonucleotide phosphohydrolase, EC 3.1.3.5
   H2O + 5'-Ribonucleotide => Phosphate + H+ + Ribonucleoside  (cytosol)

227. FACOAL140(ISO), EC 6.2.1.3
   ATP + CoA + H+ + fa1 => PPi + AMP + fa1coa  (cytosol)

228. FACOAL150(anteiso), EC 6.2.1.3
   ATP + CoA + H+ + fa4 => PPi + AMP + fa4coa  (cytosol)

229. FACOAL150(ISO), EC 6.2.1.3
   ATP + CoA + H+ + fa3 => PPi + AMP + fa3coa  (cytosol)

230. FACOAL160(ISO), EC 6.2.1.3
   ATP + CoA + H+ + fa6 => PPi + AMP + fa6coa  (cytosol)

231. FACOAL170(anteiso), EC 6.2.1.3
   ATP + CoA + H+ + fa12 => PPi + AMP + fa12coa  (cytosol)

232. FACOAL170(ISO), EC 6.2.1.3
   ATP + CoA + H+ + fa11 => PPi + AMP + fa11coa  (cytosol)

233. Chloride:hydrogen-peroxide oxidoreductase, EC 1.11.1.10
   H2O2 + 2 Cl- + 2 RH <=> 2 H2O + 2 RCl  (cytosol)

234. chloride:hydrogen-peroxide oxidoreductase, EC 1.11.1.10
   H2O2 + Cl- + RH <=> 2 H2O + RCl  (cytosol)

235. Secondary_alcohol:NAD+ oxidoreductase, EC 1.1.1.1
   NADH + H+ + Ketone => NAD + Secondary alcohol  (cytosol)

236. Orthophosphoric-monoester phosphohydrolase (alkaline optimum), EC 3.1.3.1, 3.1.3.2
   H2O + Phosphate monoester => Phosphate + Alcohol + H+  (cytosol)

237. Carboxylic-ester hydrolase, EC 3.1.1.1
   H2O + Carboxylic ester => Carboxylic acid + Alcohol + H+  (cytosol)

238. 2-Lysophosphatidylcholine acylhydrolase, EC 3.1.1.5
   2 H2O + Lecithin => 2 Carboxylic acid + 2 H+ + Glycerophosphocholine  (cytosol)

239. (S)-2-Hydroxy-acid:oxygen 2-oxidoreductase, EC 1.1.3.15
   O2 + (S)-2-Hydroxyacid => H2O2 + 2-Oxo acid  (cytosol)

240. rxn05778, EC 1.4.1.1, 1.4.1.2, 1.4.1.3, 1.4.1.4, 1.4.1.5, 1.4.1.7, 1.4.1.8, 1.4.1.9, 1.4.1.10, 1.4.1.12, 1.4.1.15, 1.4.1.19, 1.4.1.20
   NADH + NH3 + 2-Oxo acid => H2O + NAD + alpha-Amino acid  (cytosol)

241. rxn05779, EC 1.4.1.1, 1.4.1.2, 1.4.1.3, 1.4.1.4, 1.4.1.5, 1.4.1.7, 1.4.1.8, 1.4.1.9, 1.4.1.10, 1.4.1.12, 1.4.1.15, 1.4.1.19, 1.4.1.20
   NADPH + NH3 + 2-Oxo acid => H2O + NADP + alpha-Amino acid  (cytosol)

242. triacylglycerol acylhydrolase, EC 3.1.1.3, 3.1.1.34, 3.1.1.79
   H2O + Triglyceride => Carboxylic acid + H+ + 1,2-Diacyl-sn-glycerol  (cytosol)

243. 1,2-Diacyl-sn-glycerol acylhydrolase, EC 3.1.1.3
   H2O + 1,2-Diacyl-sn-glycerol => Carboxylic acid + H+ + 2-Glyceride  (cytosol)

244. acyl-[acyl-carrier-protein]:NAD+ oxidoreductase, EC 1.3.1.9
   NADH + H+ + trans-2,3-Dehydroacyl-[acyl-carrier protein] => NAD + Acyl-[acyl-carrier protein]  (cytosol)

245. 4-methyl-2-oxopentanoate:[dihydrolipoyllysine-residue, EC 1.2.4.4
   H+ + 4MOP + Lipoamide => CO2 + S-(3-Methylbutanoyl)-dihydrolipoamide-E  (cytosol)

246. NADH:ubiquinone oxidoreductase, EC 1.6.5.3
   NADH + H+ + Q => NAD + QH2  (cytosol)

247. ATP:N-acyl-D-mannosamine 6-phosphotransferase, EC 2.7.1.60
   ATP + N-Acyl-D-mannosamine => ADP + N-Acyl-D-mannosamine 6-phosphate  (cytosol)

248. rxn06285, EC 2.1.1.72
   S-Adenosyl-L-methionine + DNA adenine => S-Adenosyl-homocysteine + H+ + DNA 6-methylaminopurine  (cytosol)

249. S-Adenosyl-L-methionine:DNA-cytosine N-methyltransferase, EC 2.1.1.113
   S-Adenosyl-L-methionine + DNA cytosine => S-Adenosyl-homocysteine + H+ + DNA N4-methylcytosine  (cytosol)

250. tRNA-uridine uracilmutase, EC 5.4.99.12
   tRNA uridine => tRNA pseudouridine  (cytosol)

251. alpha-L-fucoside fucohydrolase, EC 3.2.1.51
   H2O + alpha-L-Fucoside => Alcohol + L-Fucose  (cytosol)

252. S-Adenosyl-L-methionine:unsaturated-phospholipid methyltransferase, EC 2.1.1.79
   S-Adenosyl-L-methionine + Phospholipid olefinic fatty acid => S-Adenosyl-homocysteine + H+ + Phospholipid cyclopropane fatty acid  (cytosol)

253. rxn06394, EC 3.2.1.18
   H2O + GM3 => Neu5Ac + LacCer  (cytosol)

254. 5,10-Methylenetetrahydrofolate:tRNA-UpsiC, EC 2.1.1.74
   5-10-Methylenetetrahydrofolate + FADH2 + tRNA UpsiC => FAD + Tetrahydrofolate + tRNA TpsiC  (cytosol)

255. tRNA-guanine:queuine tRNA-ribosyltransferase, EC 2.4.2.29
   Base Q + tRNA guanine => H+ + Guanine + tRNA queuine  (cytosol)

256. Monoamide of a dicarboxylic acid amidohydrolase, EC 3.5.1.3
   H2O + Monoamide of a dicarboxylic acid => NH3 + Dicarboxylate  (cytosol)

257. Monocarboxylic acid amide amidohydrolase, EC 3.5.1.4
   H2O + Monocarboxylic acid amide => NH3 + Carboxylic acid  (cytosol)

258. NADH:protein-disulfide oxidoreductase, EC 1.8.1.8
   NAD + Protein dithiol => NADH + H+ + Protein disulfide  (cytosol)

259. NADPH:protein-disulfide oxidoreductase, EC 1.8.1.8
   NADP + Protein dithiol <=> NADPH + H+ + Protein disulfide  (cytosol)

260. UDPglucose:poly(glycerol-phosphate) alpha-D-glucosyltransferase, EC 2.4.1.52
   UDP-glucose + (Glycerophosphate)n <=> UDP + alpha-D-Glucosylpoly(glycerol phosphate)  (cytosol)

261. S-(2-Hydroxyacyl)glutathione hydrolase, EC 3.1.2.6
   H2O + S-(2-Hydroxyacyl)glutathione => GSH + 2-Hydroxy carboxylate  (cytosol)

262. (S)-3-Methyl-2-oxopentanoate:[dihydrolipoyllysine-residue, EC 1.2.4.4
   H+ + Lipoamide + 3MOP => CO2 + S-(2-Methylbutanoyl)-dihydrolipoamide-E  (cytosol)

263. Aminoacyl-tRNA aminoacylhydrolase, EC 3.1.1.29
   H2O + N-Substituted aminoacyl-tRNA => H+ + tRNA + N-Substituted amino acid  (cytosol)

264. Digalactosyl-diacylglycerol galactohydrolase, EC 3.2.1.22
   H2O + DGDG => Galactose + MGDG  (cytosol)

265. Biotin:apo-[acetyl-CoA:carbondioxide ligase (ADP-forming)] ligase, EC 6.3.4.15
   ATP + H+ + BIOT + Apo-[acetyl-CoA carboxylase] => PPi + AMP + Holo-[acetyl-CoA carboxylase]  (cytosol)

266. rxn06760, EC 3.2.1.18
   H2O + GD1a => Neu5Ac + GM1  (cytosol)

267. D-Galactosyl-N-acetyl-D-galactosaminyl-(N-acetylneuraminyl)-D-, EC 3.2.1.23
   H2O + GM1 => Galactose + GM2  (cytosol)

268. rxn06752, EC 3.2.1.18
   H2O + GM2 => Neu5Ac + GA2  (cytosol)

269. Formate acetyltransferase-glycine, EC 1.97.1.4
   S-Adenosyl-L-methionine + Dihydroflavodoxin + [Formate C-acetyltransferase]-glycine <=> L-Methionine + 5'-Deoxyadenosine + Flavodoxin semiquinone + [Formate C-acetyltransferase]-glycin-2-yl radical  (cytosol)

270. Cyanoglycoside glucohydrolase, EC 3.2.1.21
   H2O + Cyanoglycoside => D-Glucose + Cyanohydrin  (cytosol)

271. rxn06889, EC 1.1.1.1
   cis-3-Chloro-2-propene-1-ol => 2 H+ + cis-3-Chloroallyl aldehyde  (cytosol)

272. rubredoxin:superoxide oxidoreductase, EC 1.15.1.2
   2 H+ + O2- + Reduced rubredoxin <=> H2O2 + Oxidized rubredoxin  (cytosol)

273. rxn07056, EC 3.5.1.1, 3.5.1.2, 3.5.1.3, 3.5.1.4, 3.5.1.5, 3.5.1.6, 3.5.1.12, 3.5.1.19, 3.5.1.20, 3.5.1.29, 3.5.1.30, 3.5.1.35, 3.5.1.38, 3.5.1.42, 3.5.1.43, 3.5.1.44
   H2O + Amide => NH3 + Carboxylic acid  (cytosol)

274. rxn07846, EC 4.6.1.-
   2 GTP <=> 2 PPi + cdiGMP  (cytosol)

275. 3-oxoacyl-[acyl-carrier-protein] reductase (n-C12:1), EC 1.1.1.100
   NADPH + H+ + 3-oxo-cis-dodec-5-enoyl-[acyl-carrier protein] => NADP + (R)-3-hydroxy-cis-dodec-5-enoyl-[acyl-carrier protein]  (cytosol)

276. 3-oxoacyl-[acyl-carrier-protein] reductase (n-C14:1), EC 1.1.1.100
   NADPH + H+ + 3-oxo-cis-myristol-7-eoyl-[acyl-carrier protein] => NADP + (R)-3-hydroxy-cis-myristol-7-eoyl-[acyl-carrier protein]  (cytosol)

277. 3-oxoacyl-[acyl-carrier-protein] reductase (n-C16:1), EC 1.1.1.100
   NADPH + H+ + 3-oxo-cis-palm-9-eoyl-[acyl-carrier protein] => NADP + (R)-3-hydroxy-cis-palm-9-eoyl-[acyl-carrier protein]  (cytosol)

278. 3-oxoacyl-[acyl-carrier-protein] reductase (n-C18:0), EC 1.1.1.100
   NADPH + H+ + 3-Oxooctadecanoyl-[acyl-carrier protein] => NADP + R-3-Hydroxyoctadecanoyl-acyl-carrierprotein-  (cytosol)

279. 3-oxoacyl-[acyl-carrier-protein] reductase (n-C18:1), EC 1.1.1.100
   NADPH + H+ + 3-oxo-cis-vacc-11-enoyl-[acyl-carrier protein] => NADP + (R)-3-hydroxy-cis-vacc-11-enoyl-[acyl-carrier protein]  (cytosol)

280. 3-oxoacyl-[acyl-carrier-protein] reductase (n-C4:0), EC 1.1.1.100
   NADPH + H+ + Acetoacetyl-ACP => NADP + (R)-3-Hydroxyacyl-[acyl-carrier protein]  (cytosol)

281. Arbutin 6-phosphate glucohydrolase, EC 3.2.1.86
   H2O + Arbutin-6P => D-glucose-6-phosphate + Quinol  (cytosol)

282. 4-amino-2-methyl-5-phosphomethylpyrimidine synthetase
   H2O + NAD + AIR => NADH + 2 Formate + 4 H+ + 4-Amino-5-phosphomethyl-2-methylpyrimidine  (cytosol)

283. cyclopropane fatty acid synthase (Phosphatidylethanolamine, n-C16:0), EC 2.1.1.79
   2 S-Adenosyl-L-methionine + phosphatidylethanolamine dihexadec-9enoyl => 2 S-Adenosyl-homocysteine + 3 H+ + cyclopropane phosphatidylethanolamine dihexadec-9,10-cyclo-anoyl  (cytosol)

284. cyclopropane fatty acid synthase (Phosphatidylethanolamine, n-C18:0), EC 2.1.1.79
   2 S-Adenosyl-L-methionine + phosphatidylethanolamine dioctadec-11-enoyl => 2 S-Adenosyl-homocysteine + 3 H+ + cyclopropane phosphatidylethanolamine dioctadec-11,12-cyclo-anoyl  (cytosol)

285. diacylglycerol kinase (n-C12:0), EC 2.7.1.107
   ATP + 1,2-Diacyl-sn-glycerol didodecanoyl => ADP + 1,2-didodecanoyl-sn-glycerol 3-phosphate  (cytosol)

286. diacylglycerol kinase (n-C14:0), EC 2.7.1.107
   ATP + 1,2-Diacyl-sn-glycerol ditetradecanoyl => ADP + 1,2-ditetradecanoyl-sn-glycerol 3-phosphate  (cytosol)

287. diacylglycerol kinase (n-C14:1), EC 2.7.1.107
   ATP + 1,2-Diacyl-sn-glycerol ditetradec-7-enoyl => ADP + 1,2-ditetradec-7-enoyl-sn-glycerol 3-phosphate  (cytosol)

288. diacylglycerol kinase (n-C16:0), EC 2.7.1.107
   ATP + 1,2-Diacyl-sn-glycerol dihexadecanoyl => ADP + 1,2-dihexadecanoyl-sn-glycerol 3-phosphate  (cytosol)

289. diacylglycerol kinase (n-C16:1), EC 2.7.1.107
   ATP + 1,2-Diacyl-sn-glycerol dihexadec-9-enoyl => ADP + 1,2-dihexadec-9-enoyl-sn-glycerol 3-phosphate  (cytosol)

290. diacylglycerol kinase (n-C18:0), EC 2.7.1.107
   ATP + 1,2-Diacyl-sn-glycerol dioctadecanoyl => ADP + 1,2-dioctadecanoyl-sn-glycerol 3-phosphate  (cytosol)

291. diacylglycerol kinase (n-C18:1), EC 2.7.1.107
   ATP + 1,2-Diacyl-sn-glycerol dioctadec-11-enoyl => ADP + 1,2-dioctadec-11-enoyl-sn-glycerol 3-phosphate  (cytosol)

292. enoyl-[acyl-carrier-protein] reductase (NADH) (n-C12:1), EC 1.3.1.9
   NADH + H+ + trans-3-cis-5-dodecenoyl-[acyl-carrier protein] => NAD + cis-dodec-5-enoyl-[acyl-carrier protein]  (cytosol)

293. enoyl-[acyl-carrier-protein] reductase (NADH) (n-C14:1), EC 1.3.1.9
   NADH + H+ + trans-3-cis-7-myristoleoyl-[acyl-carrier protein] => NAD + Tetradecenoyl-ACP  (cytosol)

294. enoyl-[acyl-carrier-protein] reductase (NADH) (n-C16:1), EC 1.3.1.9
   NADH + H+ + trans-3-cis-9-palmitoleoyl-[acyl-carrier protein] => NAD + Hexadecenoyl-ACP  (cytosol)

295. enoyl-[acyl-carrier-protein] reductase (NADH) (n-C18:0), EC 1.3.1.9
   NADH + H+ + trans-octadec-2-enoyl-[acyl-carrier protein] => NAD + Octadecanoyl-ACP  (cytosol)

296. enoyl-[acyl-carrier-protein] reductase (NADH) (n-C18:1), EC 1.3.1.9
   NADH + H+ + trans-3-cis-11-vacceoyl-[acyl-carrier protein] => NAD + Octadecenoyl-ACP  (cytosol)

297. fatty-acid-CoA ligase (decanoate transport via vectoral Co-A coupling), EC 6.2.1.3
   ATP + CoA + H+ + Decanoate => PPi + AMP + Decanoyl-CoA  (cytosol)

298. fatty-acid-CoA ligase (hexanoate transport via vectoral Co-A coupling), EC 6.2.1.3
   ATP + CoA + H+ + Hexanoate => PPi + AMP + Hexanoyl-CoA  (cytosol)

299. fatty-acid-CoA ligase (octanoate transport via vectoral Co-A coupling), EC 6.2.1.3
   ATP + CoA + H+ + octanoate => PPi + AMP + Octanoyl-CoA  (cytosol)

300. Glycerophosphodiester phosphodiesterase (Glycerophosphoserine), EC 3.1.4.46
   H2O + Glycerophosphoserine => L-Serine + Glycerol-3-phosphate  (cytosol)

301. Lysophospholipase L1 (2-acylglycerophosphoethanolamine, n-C12:0) (periplasm), EC 3.1.1.5
   H2O + 1-Acyl-sn-glycero-3-phosphoethanolamine dodecanoyl => H+ + Glycerophosphoethanolamine + ddca  (cytosol)

302. Lysophospholipase L1 (2-acylglycerophosphoethanolamine, n-C14:0) (periplasm), EC 3.1.1.5
   H2O + 1-Acyl-sn-glycero-3-phosphoethanolamine tetradecanoyl => H+ + Glycerophosphoethanolamine + Myristic acid  (cytosol)

303. Lysophospholipase L1 (2-acylglycerophosphoethanolamine, n-C14:1) (periplasm), EC 3.1.1.5
   H2O + 1-Acyl-sn-glycero-3-phosphoethanolamine tetradec-7-enoyl => H+ + Glycerophosphoethanolamine + tetradecenoate  (cytosol)

304. Lysophospholipase L1 (2-acylglycerophosphoethanolamine, n-C16:0) (periplasm), EC 3.1.1.5
   H2O + 1-Acyl-sn-glycero-3-phosphoethanolamine hexadecanoyl => H+ + Palmitate + Glycerophosphoethanolamine  (cytosol)

305. Lysophospholipase L1 (2-acylglycerophosphoethanolamine, n-C16:1) (periplasm), EC 3.1.1.5
   H2O + 1-Acyl-sn-glycero-3-phosphoethanolamine hexadec-9-enoyl => H+ + Glycerophosphoethanolamine + hexadecenoate  (cytosol)

306. Lysophospholipase L1 (2-acylglycerophosphoethanolamine, n-C18:0) (periplasm), EC 3.1.1.5
   H2O + H+ + L-2-Lysophosphatidylethanolamine => Glycerophosphoethanolamine + ocdca  (cytosol)

307. Lysophospholipase L1 (2-acylglycerophosphoethanolamine, n-C18:1) (periplasm), EC 3.1.1.5
   H2O + L-2-Lysophosphatidylethanolamine => H+ + Glycerophosphoethanolamine + octadecenoate  (cytosol)

308. Lysophospholipase L1 (2-acylglycerophosphoglycerol, n-C12:0) (periplasm), EC 3.1.1.5
   H2O + 1-Acyl-sn-glycero-3-phosphoglycerol dodecanoyl => H+ + ddca + Glycerophosphoglycerol  (cytosol)

309. Glycerophosphodiester phosphodiesterase (Glycerophosphoglycerol), EC 3.1.4.46
   H2O + Glycerophosphoglycerol => Glycerol-3-phosphate + Glycerol  (cytosol)

310. Lysophospholipase L1 (2-acylglycerophosphoglycerol, n-C14:0) (periplasm), EC 3.1.1.5
   H2O + 1-Acyl-sn-glycero-3-phosphoglycerol tetradecanoyl => H+ + Glycerophosphoglycerol + Myristic acid  (cytosol)

311. Lysophospholipase L1 (2-acylglycerophosphoglycerol, n-C14:1) (periplasm), EC 3.1.1.5
   H2O + 1-Acyl-sn-glycero-3-phosphoglycerol tetradec-7-enoyl => H+ + Glycerophosphoglycerol + tetradecenoate  (cytosol)

312. Lysophospholipase L1 (2-acylglycerophosphoglycerol, n-C16:0) (periplasm), EC 3.1.1.5
   H2O + 1-Acyl-sn-glycero-3-phosphoglycerol hexadecanoyl => H+ + Palmitate + Glycerophosphoglycerol  (cytosol)

313. Lysophospholipase L1 (2-acylglycerophosphoglycerol, n-C16:1) (periplasm), EC 3.1.1.5
   H2O + 1-Acyl-sn-glycero-3-phosphoglycerol hexadec-9-enoyl => H+ + Glycerophosphoglycerol + hexadecenoate  (cytosol)

314. Lysophospholipase L1 (2-acylglycerophosphoglycerol, n-C18:0) (periplasm), EC 3.1.1.5
   H2O + 1-Acyl-sn-glycero-3-phosphoglycerol octadecanoyl => H+ + ocdca + Glycerophosphoglycerol  (cytosol)

315. Lysophospholipase L1 (2-acylglycerophosphoglycerol, n-C18:1) (periplasm), EC 3.1.1.5
   H2O + 1-Acyl-sn-glycero-3-phosphoglycerol octadec-11-enoyl => H+ + Glycerophosphoglycerol + octadecenoate  (cytosol)

316. Lysophospholipase L2 (2-acylglycerophosphotidate, n-C12:0), EC 3.1.1.5
   H2O + 2-dodecanoyl-sn-glycerol 3-phosphate => H+ + Glycerol-3-phosphate + ddca  (cytosol)

317. Lysophospholipase L2 (2-acylglycerophosphotidate, n-C14:0), EC 3.1.1.5
   H2O + 2-tetradecanoyl-sn-glycerol 3-phosphate => H+ + Glycerol-3-phosphate + Myristic acid  (cytosol)

318. Lysophospholipase L2 (2-acylglycerophosphotidate, n-C14:1), EC 3.1.1.5
   H2O + 2-tetradec-7-enoyl-sn-glycerol 3-phosphate => H+ + Glycerol-3-phosphate + tetradecenoate  (cytosol)

319. Lysophospholipase L2 (2-acylglycerophosphotidate, n-C16:0), EC 3.1.1.5
   H2O + 2-hexadecanoyl-sn-glycerol 3-phosphate => H+ + Glycerol-3-phosphate + Palmitate  (cytosol)

320. Lysophospholipase L2 (2-acylglycerophosphotidate, n-C16:1), EC 3.1.1.5
   H2O + 2-hexadec-9-enoyl-sn-glycerol 3-phosphate => H+ + Glycerol-3-phosphate + hexadecenoate  (cytosol)

321. Lysophospholipase L2 (2-acylglycerophosphotidate, n-C18:0), EC 3.1.1.5
   H2O + 2-octadecanoyl-sn-glycerol 3-phosphate => H+ + Glycerol-3-phosphate + ocdca  (cytosol)

322. Lysophospholipase L2 (2-acylglycerophosphotidate, n-C18:1), EC 3.1.1.5
   H2O + 2-octadec-11-enoyl-sn-glycerol 3-phosphate => H+ + Glycerol-3-phosphate + octadecenoate  (cytosol)

323. Lysophospholipase L2 (2-acylglycerophosphoethanolamine, n-C12:0), EC 3.1.1.5
   H2O + 2-Acyl-sn-glycero-3-phosphoethanolamine dodecanoyl => H+ + Glycerophosphoethanolamine + ddca  (cytosol)

324. Lysophospholipase L2 (2-acylglycerophosphoethanolamine, n-C14:0), EC 3.1.1.5
   H2O + 2-Acyl-sn-glycero-3-phosphoethanolamine tetradecanoyl => H+ + Glycerophosphoethanolamine + Myristic acid  (cytosol)

325. Lysophospholipase L2 (2-acylglycerophosphoethanolamine, n-C14:1), EC 3.1.1.5
   H2O + 2-Acyl-sn-glycero-3-phosphoethanolamine tetradec-7-enoyl => H+ + Glycerophosphoethanolamine + tetradecenoate  (cytosol)

326. Lysophospholipase L2 (2-acylglycerophosphoethanolamine, n-C16:0), EC 3.1.1.5
   H2O + 2-Acyl-sn-glycero-3-phosphoethanolamine (n-C16:0) => H+ + Palmitate + Glycerophosphoethanolamine  (cytosol)

327. Lysophospholipase L2 (2-acylglycerophosphoethanolamine, n-C16:1), EC 3.1.1.5
   H2O + 2-Acyl-sn-glycero-3-phosphoethanolamine hexadec-9-enoyl => H+ + Glycerophosphoethanolamine + hexadecenoate  (cytosol)

328. Lysophospholipase L2 (2-acylglycerophosphoethanolamine, n-C18:0), EC 3.1.1.5
   H2O + 2-Acyl-sn-glycero-3-phosphoethanolamine (n-C18:0) => H+ + Glycerophosphoethanolamine + ocdca  (cytosol)

329. Lysophospholipase L2 (2-acylglycerophosphoethanolamine, n-C18:1), EC 3.1.1.5
   H2O + 2-Acyl-sn-glycero-3-phosphoethanolamine octadec-11-enoyl => H+ + Glycerophosphoethanolamine + octadecenoate  (cytosol)

330. Lysophospholipase L2 (2-acylglycerophosphoglycerol, n-C12:0), EC 3.1.1.5
   H2O + 2-Acyl-sn-glycero-3-phosphoglycerol dodecanoyl => H+ + ddca + Glycerophosphoglycerol  (cytosol)

331. Lysophospholipase L2 (2-acylglycerophosphoglycerol, n-C14:0), EC 3.1.1.5
   H2O + 2-Acyl-sn-glycero-3-phosphoglycerol tetradecanoyl => H+ + Glycerophosphoglycerol + Myristic acid  (cytosol)

332. Lysophospholipase L2 (2-acylglycerophosphoglycerol, n-C14:1), EC 3.1.1.5
   H2O + 2-Acyl-sn-glycero-3-phosphoglycerol tetradec-7-enoyl => H+ + Glycerophosphoglycerol + tetradecenoate  (cytosol)

333. Lysophospholipase L2 (2-acylglycerophosphoglycerol, n-C16:0), EC 3.1.1.5
   H2O + 2-Acyl-sn-glycero-3-phosphoglycerol hexadecanoyl => H+ + Palmitate + Glycerophosphoglycerol  (cytosol)

334. Lysophospholipase L2 (2-acylglycerophosphoglycerol, n-C16:1), EC 3.1.1.5
   H2O + 2-Acyl-sn-glycero-3-phosphoglycerol hexadec-9-enoyl => H+ + Glycerophosphoglycerol + hexadecenoate  (cytosol)

335. Lysophospholipase L2 (2-acylglycerophosphoglycerol, n-C18:0), EC 3.1.1.5
   H2O + 2-Acyl-sn-glycero-3-phosphoglycerol octadecanoyl => H+ + ocdca + Glycerophosphoglycerol  (cytosol)

336. Lysophospholipase L2 (2-acylglycerophosphoglycerol, n-C18:1), EC 3.1.1.5
   H2O + 2-Acyl-sn-glycero-3-phosphoglycerol octadec-11-enoyl => H+ + Glycerophosphoglycerol + octadecenoate  (cytosol)

337. Lysyl-tRNA synthetase, EC 6.1.1.6
   ATP + L-Lysine + H+ + tRNA(Lys) => PPi + AMP + L-Lysine-tRNA (Lys)  (cytosol)

338. murein L,D-carboxypeptidase (murein5px4p) (periplasm), EC 3.4.17.13
   H2O + two disacharide linked murein units, pentapeptide crosslinked tetrapeptide (A2pm->D-ala) (middle of chain) <=> Ala-Ala + two disacharide linked murein units, tripeptide crosslinked tetrapeptide (A2pm->D-ala) (middle of chain)  (cytosol)

339. murein L,D-carboxypeptidase (murein5p5p) (periplasm), EC 3.4.17.13
   H2O + two linked disacharide pentapeptide murein units (uncrosslinked, middle of chain) <=> Ala-Ala + two linked disacharide pentapeptide and tripeptide murein units (uncrosslinked, middle of chain)  (cytosol)

340. 5'-nucleotidase (dIMP), EC 3.1.3.5
   H2O + dIMP => Phosphate + H+ + Deoxyinosine  (cytosol)

341. Nucleoside triphosphate tripolyhydrolase, EC 3.1.5.1
   H2O + GTP => H+ + Guanosine + Triphosphate  (cytosol)

342. phosphoadenylyl-sulfate reductase (glutaredoxin), EC 1.8.4.8
   3-phosphoadenylylsulfate + glutaredoxin (reduced) => Adenosine 3-5-bisphosphate + Sulfite + glutaredoxin (oxidized)  (cytosol)

343. Adenosine 3',5'-bisphosphate 3'(2')-phosphohydrolase, EC 3.1.3.7
   H2O + Adenosine 3-5-bisphosphate => Phosphate + AMP + H+  (cytosol)

344. polyphosphate kinase, EC 2.7.4.1
   ATP + Phosphate + H+ <=> ADP + PPi  (cytosol)

345. UDP-N-acetyl-D-glucosamine pyrophosphohydrolase (periplasm), EC 3.6.1.45
   H2O + UDP-N-acetylglucosamine => UMP + N-Acetyl-D-glucosamine1-phosphate  (cytosol)

346. UDPgalactose pyrophosphohydrolase, EC 3.6.1.45
   H2O + UDP-galactose => UMP + D-Galactose 1-phosphate  (cytosol)

347. UDP-D-glucuronate pyrophosphohydrolase (periplasm), EC 3.6.1.45
   H2O + UDPglucuronate => UMP + D-Glucuronate 1-phosphate  (cytosol)

348. 1,4-alpha-glucan branching enzyme, EC 2.4.1.18
   Amylose <=> Glycogen  (cytosol)

349. cpd00155 phosphorylase, EC 2.4.1.1
   Phosphate + H+ + Glycogen <=> Glucose-1-phosphate + glycogen(n-1)  (cytosol)

350. glycogen phosphorylase, EC 2.4.1.1
   Phosphate + H+ + branching glycogen <=> Glucose-1-phosphate + glycogen(n-1)branch  (cytosol)

351. glycogen synthase (ADPGlc), EC 2.4.1.21
   ADPglucose + glycogen(n-1) <=> ADP + Glycogen  (cytosol)

352. 1,4-alpha-glucan branching enzyme (glycogen -> bglycogen), EC 2.4.1.18
   Glycogen <=> branching glycogen  (cytosol)

353. glycogen synthase (UDPGlc), EC 2.4.1.11
   UDP-glucose + glycogen(n-1) <=> UDP + Glycogen  (cytosol)

354. fatty-acid--CoA ligase (n-C26:0), peroxisomal, EC 6.2.1.3
   ATP + CoA + H+ + hexacosanoate => PPi + AMP + Hexacosanoyl-CoA  (cytosol)

355. fatty-acid--CoA ligase (n-C24:0), peroxisomal, EC 6.2.1.3
   ATP + CoA + H+ + tetracosanoate => PPi + AMP + Lignoceroyl-CoA  (cytosol)

356. fatty-acid--CoA ligase (octadecynoate), EC 6.2.1.3
   ATP + CoA + H+ + octadecynoate => PPi + AMP + Octadecynoyl-CoA  (cytosol)

357. mevalonate kinase (gtp), EC 2.7.1.36
   GTP + Mevalonic acid => GDP + 5-phosphomevalonate  (cytosol)

358. thiamin diphosphatase, extracellular, EC 3.1.3.2
   2 H2O + TPP => 2 Phosphate + 2 H+ + Thiamin  (cytosol)

359. cytosine 5-methyltransferase, EC 2.1.1.37
   S-Adenosyl-L-methionine + Cytosine => S-Adenosyl-homocysteine + H+ + 5-Methylcytosine  (cytosol)

360. alpha-amylase, EC 3.2.1.1
   Starch <=> Dextrin  (cytosol)

361. alpha-N-arabinofuranosidase, EC 3.2.1.55
   2 H2O + Arabinan <=> 3 L-Arabinose  (cytosol)

362. Salicin 6-phosphate glucohydrolase, EC 3.2.1.86
   H2O + Salicin-6P => D-glucose-6-phosphate + Saligenin  (cytosol)

363. xylan 1,4-beta-xylosidase, EC 3.2.1.37
   H2O + 1,4-beta-D-Xylan <=> Xylose  (cytosol)

364. fatty-acid--CoA ligase (Iso-C16:1), EC 6.2.1.3
   ATP + CoA + Fatty acid (Iso-C16:1) => PPi + AMP + Iso-C16:1 CoA  (cytosol)

365. fatty-acid--CoA ligase (anteiso-C17:1), EC 6.2.1.3
   ATP + CoA + Fatty acid (Anteiso-C17:1) => PPi + AMP + Anteiso-C17:1 CoA  (cytosol)

366. fatty-acid--CoA ligase (Iso-C17:1), EC 6.2.1.3
   ATP + CoA + Fatty acid (Iso-C17:1) => PPi + AMP + Iso-C17:1 CoA  (cytosol)

367. dCMP deaminase (CMP), EC 3.5.4.12
   H2O + CMP + H+ => NH3 + UMP  (cytosol)

368. NAD kinase (GTP), EC 2.7.1.23
   NAD + GTP => NADP + GDP  (cytosol)

369. NAD kinase (dGTP), EC 2.7.1.23
   NAD + dGTP => NADP + dGDP  (cytosol)

370. NAD kinase (dTTP), EC 2.7.1.23
   NAD + TTP => NADP + dTDP  (cytosol)

371. 2,3-diketo-5-methylthio-1-phosphopentane degradation reaction
   3 H2O + 2,3-diketo5-methylthio-1-phosphopentane => Phosphate + Formate + 7 H+ + 4-methylthio 2-oxobutyrate  (cytosol)

372. Phosphatidylglycerol phosphate phosphatase (Ecoli), EC 3.1.3.27
   H2O + Phosphatidylglycerophosphate => Phosphate + H+ + Phospatidylglycerol (Ecoli)  (cytosol)

373. CDP-glycerol:poly(glycerophosphate) glycerophosphotransferase, EC 2.7.8.12
   45 CDPglycerol + N-Acetyl-beta-D-mannosaminyl-1,4-N-acetyl-D- glucosaminyldiphosphoundecaprenol => 45 CMP + Prenol-45n teichoic acid  (cytosol)

374. Poly(glycerol-phosphate) alpha-glucosyltransferase, EC 2.4.1.52
   45 UDP-glucose + Prenol-45n teichoic acid => 45 UDP + Prenol-45n teichoic acid-glucose substituted  (cytosol)

375. isoheptadecanoyl-Diacylglycerol kinase, EC 2.7.1.107
   ATP + 1,2-Diisoheptadecanoyl-sn-glycerol => ADP + 1,2-diisoheptadecanoyl-sn-glycerol 3-phosphate  (cytosol)

376. anteisoheptadecanoyl-Diacylglycerol kinase, EC 2.7.1.107
   ATP + 1,2-Dianteisoheptadecanoyl-sn-glycerol => ADP + 1,2-dianteisoheptadecanoyl-sn-glycerol 3-phosphate  (cytosol)

377. isotetradecanoyl-Diacylglycerol kinase, EC 2.7.1.107
   ATP + 1,2-Diisotetradecanoyl-sn-glycerol => ADP + 1,2-diisotetradecanoyl-sn-glycerol 3-phosphate  (cytosol)

378. isopentadecanoyl-Diacylglycerol kinase, EC 2.7.1.107
   ATP + 1,2-Diisopentadecanoyl-sn-glycerol => ADP + 1,2-diisopentadecanoyl-sn-glycerol 3-phosphate  (cytosol)

379. anteisopentadecanoyl-Diacylglycerol kinase, EC 2.7.1.107
   ATP + 1,2-Dianteisopentadecanoyl-sn-glycerol => ADP + 1,2-dianteisopentadecanoyl-sn-glycerol 3-phosphate  (cytosol)

380. isohexadecanoyl-Diacylglycerol kinase, EC 2.7.1.107
   ATP + 1,2-Diisohexadecanoyl-sn-glycerol => ADP + 1,2-diisohexadecanoyl-sn-glycerol 3-phosphate  (cytosol)

381. palmitoyl-lipoteichoic acid synthesis (n=24), linked, unsubstituted, EC 2.7.8.12
   24 CDPglycerol + Diglucosyl-1,2 dipalmitoylglycerol => 24 CMP + Palmitoyllipoteichoic acid (n=24), linked, unsubstituted  (cytosol)

382. palmitoyl-lipoteichoic acid synthesis (n=24), linked, glucose substituted, EC 2.4.1.52
   24 UDP-glucose + Palmitoyllipoteichoic acid (n=24), linked, unsubstituted => 24 UDP + Palmitoyllipoteichoic acid (n=24), linked, glucose substituted  (cytosol)

383. myristoyl-lipoteichoic acid synthesis (n=24), linked, unsubstituted, EC 2.7.8.12
   24 CDPglycerol + Diglucosyl-1,2 dimyristoylglycerol => 24 CMP + Myristoyllipoteichoic acid (n=24), linked, unsubstituted  (cytosol)

384. myristoyl-lipoteichoic acid synthesis (n=24), linked, glucose substituted, EC 2.4.1.52
   24 UDP-glucose + Myristoyllipoteichoic acid (n=24), linked, unsubstituted => 24 UDP + Myristoyllipoteichoic acid (n=24), linked, glucose substituted  (cytosol)

385. stearoyl-lipoteichoic acid synthesis (n=24), linked, unsubstituted, EC 2.7.8.12
   24 CDPglycerol + Diglucosyl-1,2 distearoylglycerol => 24 CMP + Stearoyllipoteichoic acid (n=24), linked, unsubstituted  (cytosol)

386. stearoyl-lipoteichoic acid synthesis (n=24), linked, glucose substituted, EC 2.4.1.52
   24 UDP-glucose + Stearoyllipoteichoic acid (n=24), linked, unsubstituted => 24 UDP + Stearoyllipoteichoic acid (n=24), linked, glucose substituted  (cytosol)

387. isoheptadecanoyl-lipoteichoic acid synthesis (n=24), linked, unsubstituted, EC 2.7.8.12
   24 CDPglycerol + Diglucosyl-1,2 diisoheptadecanoylglycerol => 24 CMP + Isoheptadecanoyllipoteichoic acid (n=24), linked, unsubstituted  (cytosol)

388. isoheptadecanoyl-lipoteichoic acid synthesis (n=24), linked, glucose substituted, EC 2.4.1.52
   24 UDP-glucose + Isoheptadecanoyllipoteichoic acid (n=24), linked, unsubstituted => 24 UDP + Isoheptadecanoyllipoteichoic acid (n=24), linked, glucose substituted  (cytosol)

389. anteisoheptadecanoyl-lipoteichoic acid synthesis (n=24), linked, unsubstituted, EC 2.7.8.12
   24 CDPglycerol + Diglucosyl-1,2 dianteisoheptadecanoylglycerol => 24 CMP + Anteisoheptadecanoyllipoteichoic acid (n=24), linked, unsubstituted  (cytosol)

390. anteisoheptadecanoyl-lipoteichoic acid synthesis (n=24), linked, glucose substituted, EC 2.4.1.52
   24 UDP-glucose + Anteisoheptadecanoyllipoteichoic acid (n=24), linked, unsubstituted => 24 UDP + Anteisoheptadecanoyllipoteichoic acid (n=24), linked, glucose substituted  (cytosol)

391. isotetradecanoyl-lipoteichoic acid synthesis (n=24), linked, unsubstituted, EC 2.7.8.12
   24 CDPglycerol + Diglucosyl-1,2 diisotetradecanoylglycerol => 24 CMP + Isotetradecanoyllipoteichoic acid (n=24), linked, unsubstituted  (cytosol)

392. isotetradecanoyl-lipoteichoic acid synthesis (n=24), linked, glucose substituted, EC 2.4.1.52
   24 UDP-glucose + Isotetradecanoyllipoteichoic acid (n=24), linked, unsubstituted => 24 UDP + Isotetradecanoyllipoteichoic acid (n=24), linked, glucose substituted  (cytosol)

393. isopentadecanoyl-lipoteichoic acid synthesis (n=24), linked, unsubstituted, EC 2.7.8.12
   24 CDPglycerol + Diglucosyl-1,2 diisopentadecanoylglycerol => 24 CMP + Isopentadecanoyllipoteichoic acid (n=24), linked, unsubstituted  (cytosol)

394. isopentadecanoyl-lipoteichoic acid synthesis (n=24), linked, glucose substituted, EC 2.4.1.52
   24 UDP-glucose + Isopentadecanoyllipoteichoic acid (n=24), linked, unsubstituted => 24 UDP + Isopentadecanoyllipoteichoic acid (n=24), linked, glucose substituted  (cytosol)

395. anteisopentadecanoyl-lipoteichoic acid synthesis (n=24), linked, unsubstituted, EC 2.7.8.12
   24 CDPglycerol + Diglucosyl-1,2 dianteisopentadecanoylglycerol => 24 CMP + Anteisopentadecanoyllipoteichoic acid (n=24), linked, unsubstituted  (cytosol)

396. anteisopentadecanoyl-lipoteichoic acid synthesis (n=24), linked, glucose substituted, EC 2.4.1.52
   24 UDP-glucose + Anteisopentadecanoyllipoteichoic acid (n=24), linked, unsubstituted => 24 UDP + Anteisopentadecanoyllipoteichoic acid (n=24), linked, glucose substituted  (cytosol)

397. isohexadecanoyl-lipoteichoic acid synthesis (n=24), linked, unsubstituted, EC 2.7.8.12
   24 CDPglycerol + Diglucosyl-1,2 diisohexadecanoylglycerol => 24 CMP + Isohexadecanoyllipoteichoic acid (n=24), linked, unsubstituted  (cytosol)

398. isohexadecanoyl-lipoteichoic acid synthesis (n=24), linked, glucose substituted, EC 2.4.1.52
   24 UDP-glucose + Isohexadecanoyllipoteichoic acid (n=24), linked, unsubstituted => 24 UDP + Isohexadecanoyllipoteichoic acid (n=24), linked, glucose substituted  (cytosol)

399. fatty-acid--CoA ligase (Iso-C14:0), EC 6.2.1.3
   ATP + CoA + H+ + fa1 => PPi + AMP + Iso-C14:0 CoA  (cytosol)

400. fatty-acid--CoA ligase (anteiso-C15:0), EC 6.2.1.3
   ATP + CoA + H+ + fa4 => PPi + AMP + Anteiso-C15:0 CoA  (cytosol)

401. fatty-acid--CoA ligase (Iso-C15:0), EC 6.2.1.3
   ATP + CoA + H+ + fa3 => PPi + AMP + Iso-C15:0 CoA  (cytosol)

402. fatty-acid--CoA ligase (Iso-C16:0), EC 6.2.1.3
   ATP + CoA + H+ + fa6 => PPi + AMP + Iso-C16:0 CoA  (cytosol)

403. fatty-acid--CoA ligase (anteiso-C17:0), EC 6.2.1.3
   ATP + CoA + H+ + fa12 => PPi + AMP + Anteiso-C17:0 CoA  (cytosol)

404. fatty-acid--CoA ligase (Iso-C17:0), EC 6.2.1.3
   ATP + CoA + H+ + fa11 => PPi + AMP + Iso-C17:0 CoA  (cytosol)

405. Ferrochelatase
   Protoporphyrin + Iron(II) mycobactin T <=> Heme + 2 H+ + mycobactin T  (cytosol)

406. ferrochelatase
   Fe2+ + Protoporphyrin <=> Heme + 2 H+  (cytosol)

407. Mycobactin Fe transfer
   Iron(II) mycobactin T <=> Fe2+ + mycobactin T  (cytosol)

408. S-Adenosyl-L-methionine:tRNA (uracil-5-)-methyltransferase, EC 2.1.1.35
   S-Adenosyl-L-methionine + tRNA uridine => S-Adenosyl-homocysteine + H+ + tRNA containing thymine  (cytosol)

409. S-Adenosyl-L-methionine:tRNA (guanine-N1-)-methyltransferase, EC 2.1.1.31
   S-Adenosyl-L-methionine + tRNA guanine => S-Adenosyl-homocysteine + H+ + tRNA containing N1-methylguanine  (cytosol)

410. S-Adenosyl-L-methionine:tRNA (guanine-N7-)-methyltransferase, EC 2.1.1.33
   S-Adenosyl-L-methionine + tRNA guanine => S-Adenosyl-homocysteine + tRNA containing N7-methylguanine  (cytosol)

411. rxn11599, EC 3.5.2.6
   H2O + Penicillin G => H+ + Benzylpenicilloic acid  (cytosol)

412. S-Adenosyl-L-methionine:tRNA (uracil-5-)-methyltransferase, EC 2.1.1.35
   S-Adenosyl-L-methionine + tRNA UpsiC => S-Adenosyl-homocysteine + H+ + tRNA TpsiC  (cytosol)

413. adenine phosphoribosyltransferase, EC 2.4.2.7
   PPi + AICAR <=> PRPP + C04051  (cytosol)

414. 3-Hydroxybutyryl-CoA-hydratase
   H2O + Crotonyl-CoA <=> 3-Hydroxybutyryl-CoA  (cytosol)

415. 3-Hydroxybutyryl-CoA-reductase
   NAD + 3-Hydroxybutyryl-CoA <=> NADH + H+ + Acetoacetyl-CoA  (cytosol)

416. Peptidoglycan subunit synthesis
   2 Undecaprenyl-diphospho-N-acetylmuramoyl--N-acetylglucosamine-L-ala-D-glu-meso-2-6-diaminopimeloyl-D-ala-D-ala => 2 H+ + 2 Bactoprenyl diphosphate + two linked disacharide pentapeptide murein units (uncrosslinked, middle of chain)  (cytosol)

417. ATP:N-acetyl-D-hexosamine 1-phosphotransferase, EC 2.7.1.162
   ATP + N-Acetyl-D-hexosamine <=> ADP + N-Acetyl-alpha-D-hexosamine 1-phosphate  (cytosol)

418. [enzyme]-S-sulfanylcysteine:tRNA-uridine sulfurtransferase(ATP-hydrolysing), EC 2.8.1.4
   ATP + tRNA uridine + C15812 <=> PPi + AMP + C15811 + tRNA containing s2U  (cytosol)

419. indolepyruvate ferredoxin oxidoreductase (hydroxyphenylpyvurate)
   CoA + p-hydroxyphenylpyruvate + 2 ferredoxin (oxidized) 2[4Fe-4S] <=> CO2 + H+ + 4-Hydroxyphenylacetyl-CoA + 2 ferredoxin (reduced) 2[4Fe-4S]  (cytosol)

420. Ech Hydrogenase
   ferredoxin (reduced) 2[4Fe-4S] <=> ferredoxin (oxidized) 2[4Fe-4S]  (cytosol)